Organism: Brachypodium distachyon
Source: MapMan bin assignment (PLAZA 5.0)

Genes assigned to this bin (1):
- LOC100840310 (diacylglycerol O-acyltransferase 3, cytosolic)

MapMan bin: Lipid metabolism > glycerolipid biosynthesis > triacylglycerol > acyl-CoA:diacylglycerol acyltransferase activities > cytosolic acyl-CoA:diacylglycerol acyltransferase (DGAT3)
Identifier: 5.2.3.1.3
Parent bin: Lipid metabolism > glycerolipid biosynthesis > triacylglycerol > acyl-CoA:diacylglycerol acyltransferase activities
